Organism: Homo sapiens
Evidence: text mining, prediction, high-throughput screens or automatic expansion of pathway diagrams; not curated as such by hand

Text-mined or predicted regulation:
1. RPS6KA3 (Ribosomal protein S6 kinase alpha-3) acts on [this gene product] [Sparser; PMID 31983435]
2. Transcription factors without a cited paper, each regulates transcription of [this gene product]: CEBPA, CTCF, EGR1, HNF4A, MITF, RUNX1, STAT1, TFAP2C [PAZAR, DoRothEA confidence D]; GATA2 [ARACNe-GTEx, PAZAR, DoRothEA confidence D]

Target: SHANK3
Identifier: Q9BYB0
Protein name: SH3 and multiple ankyrin repeat domains protein 3